Organism: Celeribacter neptunius. Proteins placed by automatic annotation (unreviewed entries).

Sub-pathway: D-glyceraldehyde 3-phosphate and glycerone phosphate from D-glucose
Step 2 of 4: glucose-6-phosphate isomerase (EC 5.3.1.9). Genes: pgi (SAMN04487991_0787, A0A1I3KSJ6)
  alpha-D-glucose 6-phosphate = beta-D-fructose 6-phosphate [RHEA:11816]
Step 4 of 4: fructose-bisphosphate aldolase (EC 4.1.2.13). Genes: SAMN04487991_1726 (A0A1I3PM07)
  beta-D-fructose 1,6-bisphosphate = D-glyceraldehyde 3-phosphate + dihydroxyacetone phosphate [RHEA:14729]

Sub-pathway: D-glyceraldehyde 3-phosphate from glycerone phosphate
Step 1 of 1: triose-phosphate isomerase (EC 5.3.1.1). Genes: tpiA (SAMN04487991_0832, A0A1I3KY71)
  D-glyceraldehyde 3-phosphate = dihydroxyacetone phosphate [RHEA:18585]

Sub-pathway: pyruvate from D-glyceraldehyde 3-phosphate
Step 2 of 5: phosphoglycerate kinase (EC 2.7.2.3). Genes: pgk (SAMN04487991_0552, A0A1I3K2I2)
  (2R)-3-phosphoglycerate + ATP = (2R)-3-phospho-glyceroyl phosphate + ADP [RHEA:14801]
Step 3 of 5: phosphoglycerate mutase (2,3-diphosphoglycerate-dependent) (EC 5.4.2.11); phosphoglycerate mutase (2,3-diphosphoglycerate-independent) (EC 5.4.2.12). Genes: gpmI (SAMN04487991_3820, A0A1I3WRG1)
  (2R)-2-phosphoglycerate = (2R)-3-phosphoglycerate [RHEA:15901]
Step 4 of 5: phosphopyruvate hydratase (EC 4.2.1.11). Genes: eno (SAMN04487991_0564, A0A1I3K405)
  (2R)-2-phosphoglycerate = phosphoenolpyruvate + H2O [RHEA:10164]
Step 5 of 5: pyruvate kinase (EC 2.7.1.40). Genes: SAMN04487991_3135 (A0A1I3UNJ5)
  pyruvate + ATP = phosphoenolpyruvate + ADP + H(+) [RHEA:18157]

Not placed at a step:
Other members. Genes: SAMN04487991_0551 (A0A1I3K2E3)

Pathway: glycolysis (carbohydrate degradation) in Celeribacter neptunius.
